Organism: Gardnerella vaginalis ATCC 14019, genome GCF_000159155.2 (Actinomycetota); 20 of 26 orthologous groups of one pathway present.

- AlaS, Alanyl-tRNA synthetase (COG0013; EC 6.1.1.7): HMPREF0421_RS05285 (WP_013399702.1, 894 aa)
  tRNA(Ala) + L-alanine + ATP = L-alanyl-tRNA(Ala) + AMP + diphosphate
- ArgS, Arginyl-tRNA synthetase (COG0018; EC 6.1.1.19): HMPREF0421_RS06410 (WP_004138659.1, 598 aa)
  tRNA(Arg) + L-arginine + ATP = L-arginyl-tRNA(Arg) + AMP + diphosphate
- AspS, Aspartyl-tRNA synthetase (COG0173; EC 6.1.1.12): HMPREF0421_RS04055 (WP_004111605.1, 598 aa)
  tRNA(Asp) + L-aspartate + ATP = L-aspartyl-tRNA(Asp) + AMP + diphosphate
- CysS, Cysteinyl-tRNA synthetase (COG0215; EC 6.1.1.16): HMPREF0421_RS05485 (WP_009994866.1, 529 aa)
  tRNA(Cys) + L-cysteine + ATP = L-cysteinyl-tRNA(Cys) + AMP + diphosphate
- GatA, Asp-tRNAAsn/Glu-tRNAGln amidotransferase A subunit or related amidase (COG0154; EC 6.3.5.7): HMPREF0421_RS00330 (WP_009993697.1, 513 aa)
  L-glutamyl-tRNA(Gln) + L-glutamine + ATP + H2O = L-glutaminyl-tRNA(Gln) + L-glutamate + ADP + phosphate + H(+)
- GatB, Asp-tRNAAsn/Glu-tRNAGln amidotransferase B subunit (COG0064): HMPREF0421_RS00325 (WP_004105892.1, 499 aa)
- GatC, Asp-tRNAAsn/Glu-tRNAGln amidotransferase C subunit (COG0721): HMPREF0421_RS00335 (WP_004114131.1, 98 aa)
- GRS1, Glycyl-tRNA synthetase (COG0423; EC 6.1.1.14): HMPREF0421_RS02495 (WP_013399500.1, 506 aa)
  tRNA(Gly) + glycine + ATP = glycyl-tRNA(Gly) + AMP + diphosphate
- HisS, Histidyl-tRNA synthetase (COG0124; EC 6.1.1.21): HMPREF0421_RS04060 (WP_004111603.1, 466 aa)
  tRNA(His) + L-histidine + ATP = L-histidyl-tRNA(His) + AMP + diphosphate + H(+)
- IleS, Isoleucyl-tRNA synthetase (COG0060; EC 6.1.1.5): HMPREF0421_RS02370 (WP_009994615.1, 1136 aa)
  tRNA(Ile) + L-isoleucine + ATP = L-isoleucyl-tRNA(Ile) + AMP + diphosphate
- LeuS, Leucyl-tRNA synthetase (COG0495; EC 6.1.1.4): HMPREF0421_RS03585 (WP_009994106.1, 994 aa)
  tRNA(Leu) + L-leucine + ATP = L-leucyl-tRNA(Leu) + AMP + diphosphate
- LysU, Lysyl-tRNA synthetase (class II) (COG1190; EC 6.1.1.6): HMPREF0421_RS02615 (WP_004115592.1, 557 aa)
  tRNA(Lys) + L-lysine + ATP = L-lysyl-tRNA(Lys) + AMP + diphosphate
- MetG, Methionyl-tRNA synthetase (COG0143; EC 6.1.1.10): HMPREF0421_RS01385 (WP_004112755.1, 621 aa)
  tRNA(Met) + L-methionine + ATP = L-methionyl-tRNA(Met) + AMP + diphosphate
- PheS, Phenylalanyl-tRNA synthetase alpha subunit (COG0016; EC 6.1.1.20): HMPREF0421_RS02865 (WP_004121821.1, 355 aa)
  tRNA(Phe) + L-phenylalanine + ATP = L-phenylalanyl-tRNA(Phe) + AMP + diphosphate + H(+)
- ProS, Prolyl-tRNA synthetase (COG0442; EC 6.1.1.15): HMPREF0421_RS04580 (WP_029600586.1, 609 aa)
  tRNA(Pro) + L-proline + ATP = L-prolyl-tRNA(Pro) + AMP + diphosphate
- SerS, Seryl-tRNA synthetase (COG0172; EC 6.1.1.11): HMPREF0421_RS02030 (WP_004574367.1, 428 aa)
  (1) tRNA(Ser) + L-serine + ATP = L-seryl-tRNA(Ser) + AMP + diphosphate + H(+). (2) tRNA(Sec) + L-serine + ATP = L-seryl-tRNA(Sec) + AMP + diphosphate + H(+)
- TrpS, Tryptophanyl-tRNA synthetase (COG0180; EC 6.1.1.2): HMPREF0421_RS00760 (WP_004573597.1, 363 aa)
  tRNA(Trp) + L-tryptophan + ATP = L-tryptophyl-tRNA(Trp) + AMP + diphosphate + H(+)
- TyrS, Tyrosyl-tRNA synthetase (COG0162; EC 6.1.1.1): HMPREF0421_RS02895 (WP_004115506.1, 439 aa)
  tRNA(Tyr) + L-tyrosine + ATP = L-tyrosyl-tRNA(Tyr) + AMP + diphosphate + H(+)
- ThrS, Threonyl-tRNA synthetase (COG0441; EC 6.1.1.3): HMPREF0421_RS03365 (WP_004115326.1, 676 aa)
  tRNA(Thr) + L-threonine + ATP = L-threonyl-tRNA(Thr) + AMP + diphosphate + H(+)
- ValS, Valyl-tRNA synthetase (COG0525; EC 6.1.1.9): HMPREF0421_RS06415 (WP_009994649.1, 922 aa)
  tRNA(Val) + L-valine + ATP = L-valyl-tRNA(Val) + AMP + diphosphate
Not found in this genome: AsnS (COG0017), GlyS (COG0751), GlyQ (COG0752), LysS (COG1384), PheT (COG0072), SepRS (COG2024)

Pathway or system: Aminoacyl-tRNA synthetases.
